Organism: Leptospira interrogans serovar Lai str. 56601. Proteins placed by automatic annotation (unreviewed entries).

Sub-pathway: L-serine from 3-phospho-D-glycerate
Step 1 of 3: phosphoglycerate dehydrogenase (EC 1.1.1.95); 2-oxoglutarate reductase (EC 1.1.1.399). Genes: serA (LA_1911, Q8F4X7)
  (2R)-3-phosphoglycerate + NAD(+) = 3-phosphooxypyruvate + NADH + H(+) [RHEA:12641]
  (R)-2-hydroxyglutarate + NAD(+) = 2-oxoglutarate + NADH + H(+) [RHEA:49612]
Step 3 of 3: phosphoserine phosphatase (EC 3.1.3.3). Genes: serB (LA_2145, Q8F497)
  O-phospho-L-serine + H2O = L-serine + phosphate [RHEA:21208]
  O-phospho-D-serine + H2O = D-serine + phosphate [RHEA:24873]

Pathway: L-serine biosynthesis (amino-acid biosynthesis) in Leptospira interrogans serovar Lai str. 56601.
